A KEGG organism pathway
Organism: Halorarum salinum (Prokaryotes > Archaea > Methanobacteriota > Halorarum)
Genes are placed on KEGG's reference pathway by orthology. The organism may not use every step.
Only part of this genome's gene assignments is listed here.

Reactions
- 5'-Methylthioadenosine => S-Methyl-5-thio-D-ribose 1-phosphate. 5'-Methylthioadenosine + Orthophosphate <=> Adenine + S-Methyl-5-thio-D-ribose 1-phosphate (R01402, EC 2.4.2.28). Catalysed by 5'-methylthioadenosine phosphorylase: mtnP (HUG12_15015).
- 4-Phospho-L-aspartate => L-Aspartate 4-semialdehyde. L-Aspartate 4-semialdehyde + Orthophosphate + NADP+ <=> 4-Phospho-L-aspartate + NADPH + H+ (R02291, EC 1.2.1.11). Catalysed by aspartate-semialdehyde dehydrogenase: asd (HUG12_13555).
- L-Aspartate 4-semialdehyde <=> L-Homoserine. L-Homoserine + NAD+ <=> L-Aspartate 4-semialdehyde + NADH + H+ (R01773, EC 1.1.1.3). Catalysed by homoserine dehydrogenase: HUG12_19170.
- L-Aspartate 4-semialdehyde <=> L-Homoserine. L-Homoserine + NADP+ <=> L-Aspartate 4-semialdehyde + NADPH + H+ (R01775, EC 1.1.1.3). Catalysed by homoserine dehydrogenase: HUG12_19170.
- S-Adenosyl-L-homocysteine => L-Homocysteine. S-Adenosyl-L-homocysteine + H2O <=> Adenosine + L-Homocysteine (R00192, EC 3.13.2.1). Catalysed by adenosylhomocysteinase: HUG12_03290.
- O-Acetyl-L-serine + Hydrogen sulfide => L-Cysteine. O-Acetyl-L-serine + Hydrogen sulfide <=> L-Cysteine + Acetate (R00897, EC 2.5.1.47). Catalysed by cysteine synthase: HUG12_11980.
- 2-Oxobutanoate <=> (S)-2-Aminobutanoate. (S)-2-Aminobutanoate + 2-Oxoglutarate <=> 2-Oxobutanoate + L-Glutamate (R10991, EC 2.6.1.42). Catalysed by branched-chain amino acid aminotransferase: HUG12_02725, HUG12_17995.
- 3-Sulfino-L-alanine => 3-Sulfinylpyruvate. 3-Sulfino-L-alanine + 2-Oxoglutarate <=> 3-Sulfinylpyruvate + L-Glutamate (R02619, EC 2.6.1.1). Catalysed by aspartate aminotransferase: HUG12_01285, HUG12_01940, HUG12_07675, HUG12_11810.
- Mercaptopyruvate => Pyruvate. Mercaptopyruvate + Thioredoxin <=> Hydrogen sulfide + Pyruvate + Thioredoxin disulfide (R03105, EC 2.8.1.2). Catalysed by thiosulfate/3-mercaptopyruvate sulfurtransferase: HUG12_03905.
- L-Cysteine <=> Mercaptopyruvate. L-Cysteine + 2-Oxoglutarate <=> Mercaptopyruvate + Glutamate (R00896, EC 2.6.1.1). Catalysed by aspartate aminotransferase: HUG12_01285, HUG12_01940, HUG12_07675, HUG12_11810.
- L-Cysteate <=> 3-Sulfopyruvate. L-Cysteate + 2-Oxoglutarate <=> 3-Sulfopyruvate + L-Glutamate (R02433, EC 2.6.1.1). Catalysed by aspartate aminotransferase: HUG12_01285, HUG12_01940, HUG12_07675, HUG12_11810.
- 3-Phosphonooxypyruvate <=> 3-Phospho-D-glycerate. 3-Phospho-D-glycerate + NAD+ <=> 3-Phosphonooxypyruvate + NADH + H+ (R01513, EC 1.1.1.95). Catalysed by D-3-phosphoglycerate dehydrogenase / 2-oxoglutarate reductase: HUG12_02205, HUG12_04500, HUG12_05115, HUG12_08570.
- O-Phospho-L-serine => L-Cysteine. O-Phospho-L-serine + Hydrogen sulfide <=> L-Cysteine + Orthophosphate (R07274, EC 2.5.1.47). Catalysed by cysteine synthase: HUG12_11980.
- (2R)-3-Sulfolactate <=> 3-Sulfopyruvate. (2R)-3-Sulfolactate + NAD+ <=> 3-Sulfopyruvate + NADH + H+ (R07136, EC 1.1.1.37). Catalysed by malate dehydrogenase: HUG12_03180, HUG12_08240.

The pathway described above: Cysteine and methionine metabolism - Halorarum salinum
KEGG pathway halu00270
Class: Metabolism > Amino acid metabolism

Cysteine and methionine are sulfur-containing amino acids. Cysteine is synthesized from serine through different pathways in different organism groups. In bacteria and plants, cysteine is converted from serine (via acetylserine) by transfer of hydrogen sulfide. In animals, methionine-derived homocysteine is used as sulfur source and its condensation product with serine (cystathionine) is converted to cysteine. Cysteine is metabolized to pyruvate in multiple routes. Methionine is an essential amino acid, which animals cannot synthesize. In bacteria and plants, methionine is synthesized from aspartate. S-Adenosylmethionine (SAM), synthesized from methionine and ATP, is a methyl group donor in many important transfer reactions including DNA methylation for regulation of gene expression. SAM may also be used to regenerate methionine in the methionine salvage pathway.
